A KEGG organism pathway
Organism: Chitinibacter fontanus (Prokaryotes > Bacteria > Betaproteobacteria > Chitinibacter)
Derived from the reference map by orthology, which does not show that the pathway is active here.
Only part of this genome's gene assignments is listed here.

[Reactions]
- UDP-glucose => UDP-glucuronate. UDP-glucose + H2O + 2 NAD+ <=> UDP-glucuronate + 2 NADH + 2 H+ (R00286, EC 1.1.1.22). Catalysed by UDPglucose 6-dehydrogenase: HZU75_14045.

This pathway is Ascorbate and aldarate metabolism - Chitinibacter fontanus.
KEGG pathway cfon00053
Class: Metabolism > Carbohydrate metabolism
